Thiamine biosynthesis in Novacetimonas hansenii C110

Genome GCF_014843995.1 (Alphaproteobacteria); 8 of 11 orthologous groups present.

- ThiC, 4-amino-2-methyl-5-hydroxymethylpyrimidine (HMP) synthase ThiC (COG0422; EC 4.1.99.17): IFJ82_RS00035 (WP_003617157.1, 613 aa)
- ThiD, Hydroxymethylpyrimidine/phosphomethylpyrimidine kinase (COG0351; EC 2.7.1.49;EC 2.7.4.7): IFJ82_RS04015 (WP_075624575.1, 264 aa)
- ThiS, Sulfur carrier protein ThiS (COG2104): IFJ82_RS11655 (WP_192264681.1, 65 aa)
- ThiE, Thiamine monophosphate synthase (COG0352; EC 2.5.1.3): IFJ82_RS11645 (WP_192264679.1, 210 aa), IFJ82_RS15105 (WP_192265097.1, 213 aa)
- ThiG, Thiazole synthase ThiGH, ThiG subunit (COG2022; EC 2.8.1.10): IFJ82_RS11650 (WP_003618403.1, 257 aa)
- ThiH, 2-iminoacetate synthase ThiH (COG1060; EC 4.1.99.19): IFJ82_RS10850 (WP_192264545.1, 800 aa)
- ThiL, Thiamine monophosphate kinase (COG0611; EC 2.7.4.16): IFJ82_RS11795 (WP_192264708.1, 327 aa)
- ThiM, Hydroxyethylthiazole kinase (COG2145; EC 2.7.1.50): IFJ82_RS09345 (WP_225578617.1, 263 aa)
Not found in this genome: ThiI (COG0301), ThiN (COG1564), ThiR (COG1992)
